Organism: Propionibacterium freudenreichii sub freudenreichii 20271T, genome GCF_000940845.1 (Actinomycetota); 9 of 12 orthologous groups of one pathway present.

- MetL1, Aspartate kinase (COG0527; EC 2.7.2.4): RM25_RS01770 (WP_013160315.1, 424 aa)
- Asd, Aspartate-semialdehyde dehydrogenase (COG0136; EC 1.2.1.11): RM25_RS09450 (WP_044636376.1, 344 aa)
- DapA, 4-hydroxy-tetrahydrodipicolinate synthase (COG0329; EC 4.3.3.7): RM25_RS07565 (WP_044636259.1, 293 aa)
- DapB, 4-hydroxy-tetrahydrodipicolinate reductase (COG0289; EC 1.17.1.8): RM25_RS06785 (WP_013161323.1, 246 aa)
- DapD, Tetrahydrodipicolinate N-succinyltransferase (COG2171; EC 2.3.1.117): RM25_RS07605 (WP_013161490.1, 312 aa)
- AbgB, N-acetyldiaminopimelate deacetylase (COG1473; EC 3.5.1.47): RM25_RS00200 (WP_013159960.1, 403 aa), RM25_RS07680 (WP_230953970.1, 419 aa), RM25_RS08700 (WP_196485172.1, 424 aa)
- DapF, Diaminopimelate epimerase (COG0253; EC 5.1.1.7): RM25_RS04360 (WP_013161193.1, 277 aa)
- LysA, Diaminopimelate decarboxylase (COG0019; EC 4.1.1.20): RM25_RS05650 (WP_036940653.1, 467 aa), RM25_RS11335 (WP_044636505.1, 569 aa)
- ARO8, 2-aminoadipate aminotransferase (COG1167; EC 2.6.1.39): RM25_RS07030 (WP_013161372.1, 476 aa)
Not found in this genome: LysX (COG0189), Lys2b (COG3320), Saccharopine reductase (COG1748)

Pathway or system: Lysine biosynthesis.
